Path2Models BMID000000142770: Carbon fixation in photosynthetic organisms
Organism: Francisella cf. novicida (strain Fx1)
18 reactions and 15 genes.
The model assigns no subsystems; reactions are grouped by the KEGG pathway of their KEGG reaction, so a group may be only a fragment of its pathway. Arrows are two-way because the pipeline did not curate directions.

1. D-fructose-1,6-bisphosphate D-glyceraldehyde-3-phosphate-lyase (glycerone-phosphate-forming), EC 4.1.2.13
   D-fructofuranose 1,6-bisphosphate(4-) ⇌ D-glyceraldehyde 3-phosphate + glycerone phosphate  (intracellular)
   Genes: FNFX1_1367

2. D-glyceraldehyde-3-phosphate:NAD+ oxidoreductase (phosphorylating), EC 1.2.1.12, 1.2.1.13, 1.2.1.59
   H(+) + NADH(2-) + 3-phosphonato-D-glyceroyl phosphate(4-) ⇌ D-glyceraldehyde 3-phosphate + NAD(+) + phosphate  (intracellular)
   Genes: FNFX1_1370

3. D-glyceraldehyde-3-phosphate aldose-ketose-isomerase, EC 5.3.1.1
   glycerone phosphate ⇌ D-glyceraldehyde 3-phosphate  (intracellular)
   Genes: FNFX1_1671

4. Sedoheptulose-7-phosphate:D-glyceraldehyde-3-phosphate glycolaldehyde transferase, EC 2.2.1.1
   sedoheptulose 7-phosphate(2-) + D-glyceraldehyde 3-phosphate ⇌ D-xylulose 5-phosphate(2-) + D-ribose 5-phosphate  (intracellular)
   Genes: FNFX1_1371

5. D-ribose-5-phosphate aldose-ketose-isomerase, EC 5.3.1.20, 5.3.1.6
   D-ribulose 5-phosphate(2-) ⇌ D-ribose 5-phosphate  (intracellular)
   Genes: FNFX1_1234

6. D-Ribulose-5-phosphate 3-epimerase, EC 5.1.3.1
   D-xylulose 5-phosphate(2-) ⇌ D-ribulose 5-phosphate(2-)  (intracellular)
   Genes: FNFX1_1266

7. D-Fructose 6-phosphate:D-glyceraldehyde-3-phosphate glycolaldehyde transferase, EC 2.2.1.1
   D-xylulose 5-phosphate(2-) + D-erythrose 4-phosphate(2-) ⇌ D-glyceraldehyde 3-phosphate + beta-D-fructofuranose 6-phosphate(2-)  (intracellular)
   Genes: FNFX1_1371

8. D-glyceraldehyde-3-phosphate:NADP+ oxidoreductase (phosphorylating), EC 1.2.1.13, 1.2.1.59
   H(+) + 3-phosphonato-D-glyceroyl phosphate(4-) + NADPH ⇌ NADP(+) + D-glyceraldehyde 3-phosphate + phosphate  (intracellular)
   Genes: FNFX1_1370

9. (S)-malate:NADP+ oxidoreductase, EC 1.1.1.299, 1.1.1.82
   H(+) + oxaloacetate + NADPH ⇌ NADP(+) + (S)-malate  (intracellular)
   Genes: FNFX1_1014

10. (S)-malate:NAD+ oxidoreductase, EC 1.1.1.299, 1.1.1.37, 1.1.1.38
   H(+) + NADH(2-) + oxaloacetate ⇌ NAD(+) + (S)-malate  (intracellular)
   Genes: FNFX1_1014

11. (S)-malate:NAD+ oxidoreductase (decarboxylating), EC 1.1.1.38, 1.1.1.39, 1.1.1.40, 4.1.1.3
   NAD(+) + (S)-malate ⇌ NADH(2-) + CO(2) + pyruvate  (intracellular)
   Genes: FNFX1_0436

12. ATP:oxaloacetate carboxy-lyase (transphosphorylating;phosphoenolpyruvate-forming), EC 4.1.1.49
   CO(2) + ADP + phosphoenolpyruvate ⇌ ATP + oxaloacetate  (intracellular)
   Genes: FNFX1_0530

13. L-Aspartate:2-oxoglutarate aminotransferase, EC 2.6.1.1
   oxaloacetate + L-glutamate ⇌ 2-oxoglutarate + L-aspartate(1-)  (intracellular)
   Genes: FNFX1_0403 or FNFX1_1192 or FNFX1_1761

14. phosphate:oxaloacetate carboxy-lyase (adding phosphate;phosphoenolpyruvate-forming), EC 4.1.1.31
   H(+) + oxaloacetate + phosphate ⇌ CO(2) + H2O + phosphoenolpyruvate  (intracellular)
   Genes: FNFX1_0530

15. ATP:pyruvate,phosphate phosphotransferase, EC 2.7.9.1
   pyruvate + ATP + phosphate ⇌ H(+) + diphosphate(3-) + AMP + phosphoenolpyruvate  (intracellular)
   Genes: FNFX1_0054

16. D-Fructose-1,6-bisphosphate 1-phosphohydrolase, EC 3.1.3.11
   H2O + D-fructofuranose 1,6-bisphosphate(4-) ⇌ beta-D-fructofuranose 6-phosphate(2-) + phosphate  (intracellular)
   Genes: FNFX1_0304

17. Sedoheptulose 1,7-bisphosphate D-glyceraldehyde-3-phosphate-lyase, EC 4.1.2.-, 4.1.2.13
   D-erythrose 4-phosphate(2-) + glycerone phosphate ⇌ sedoheptulose 1,7-bisphosphate(4-)  (intracellular)
   Genes: FNFX1_1367

18. ATP:3-phospho-D-glycerate 1-phosphotransferase, EC 2.7.2.3
   3-phosphonato-D-glyceroyl phosphate(4-) + ADP ⇌ 3-phospho-D-glycerate + ATP  (intracellular)
   Genes: FNFX1_1369